TRNA-queuosine biosynthesis in Aminomonas paucivorans DSM 12260

Class: tRNA modification. Proteins placed by automatic annotation (unreviewed entries).

Member: tRNA-guanosine(34) preQ1 transglycosylase (EC 2.4.2.29). Genes: tgt (Apau_1652, E3CUU5)
  7-aminomethyl-7-carbaguanine + guanosine(34) in tRNA = 7-aminomethyl-7-carbaguanosine(34) in tRNA + guanine [RHEA:24104]
Member: S-adenosylmethionine:tRNA ribosyltransferase-isomerase (EC 2.4.99.17). Genes: queA (Apau_1434, E3D0N2)
  7-aminomethyl-7-carbaguanosine(34) in tRNA + S-adenosyl-L-methionine = epoxyqueuosine(34) in tRNA + adenine + L-methionine + 2 H(+) [RHEA:32155]
Member: epoxyqueuosine reductase (EC 1.17.99.6). Genes: Apau_1585 (E3CUI8)
  epoxyqueuosine(34) in tRNA + AH2 = queuosine(34) in tRNA + A + H2O [RHEA:32159]
